Thymidylate biosynthesis in Geotalea uraniireducens Rf4

Genome GCF_000016745.1 (Thermodesulfobacteriota); 3 of 7 orthologous groups present.

- Dut, dUTP pyrophosphatase (dUTPase) (COG0756; EC 3.6.1.23): GURA_RS09660 (WP_041245376.1, 149 aa)
- ThyX, Thymidylate synthase, FAD-dependent (COG1351; EC 2.1.1.148): GURA_RS20665 (WP_011940844.1, 229 aa)
- Tmk, Thymidylate kinase (COG0125; EC 2.7.4.9): GURA_RS13075 (WP_011939422.1, 228 aa), GURA_RS13080 (WP_011939423.1, 227 aa), GURA_RS13445 (WP_011939495.1, 226 aa), GURA_RS13450 (WP_011939496.1, 227 aa), GURA_RS16055 (WP_011939980.1, 213 aa)
Not found in this genome: NrdD (COG1328), Dcd (COG0717), Dut2 (COG4508), ThyA (COG0207)
